One subsystem of EMBL GEMs Oceanicella actignis CGMCC 1 10808, a genome-scale metabolic model of Oceanicella actignis CGMCC 1 10808: 14 reactions and 10 genes.
The model file names no subsystems; reactions are grouped by the subsystem or pathway that their identifiers have in BiGG, VMH, KEGG or MetaCyc, so a group may be only a fragment of its pathway.

reaction | equation | compartment | EC | gene rule | PMID
Homoserine O trans acetylase | Acetyl-CoA + L-Homoserine ⇌ CoA + O Acetyl L homoserine | cytosol | 2.3.1.31 | WP_072748312.1 or WP_072748468.1 | -
O acetylhomoserine  thiol  lyase | Hydrogen sulfide + O Acetyl L homoserine → Acetate + H+ + L-Homocysteine | cytosol | 2.5.1.49 | WP_072748468.1 | -
Adenosylhomocysteinase | S-Adenosyl-L-homocysteine + H2O ⇌ Adenosine + L-Homocysteine | cytosol | 3.3.1.1 | WP_072747507.1 | -
Methionine synthase | 5-Methyltetrahydrofolate + L-Homocysteine → H+ + L-Methionine + 5,6,7,8-Tetrahydrofolate | cytosol | 2.1.1.13 | WP_072746700.1 | -
Methionine adenosyltransferase | ATP + H2O + L-Methionine → S-Adenosyl-L-methionine + Phosphate + Diphosphate | cytosol | 2.5.1.6 | WP_072746472.1 | -
Cytosine 5 methyltransferase | S-Adenosyl-L-methionine + Cytosine ⇌ S-Adenosyl-L-homocysteine + H+ + 5-Methylcytosine | cytosol | 2.1.1.37 | - | -
Methionine oxidation (spontaneous) | Hydrogen peroxide + L-Methionine → H2O + L-Methionine Sulfoxide | cytosol | - | none (spontaneous) | -
L-methionine-S-oxide reductase | L-Methionine Sulfoxide + Reduced thioredoxin → H2O + L-Methionine + Oxidized thioredoxin | cytosol | 1.8.4.14 | WP_072746660.1 or (WP_072747296.1 and WP_072748030.1) or (WP_072748030.1 and WP_072748397.1) | -
Methionine oxidation 2 (spontaneous) | Hydrogen peroxide + L-Methionine → H2O + L-methionine-R-sulfoxide | cytosol | - | none (spontaneous) | -
L-methionine-R-sulfoxide reductase | L-methionine-R-sulfoxide + Reduced thioredoxin → H2O + L-Methionine + Oxidized thioredoxin | cytosol | 1.8.4.14 | WP_072746660.1 or (WP_072746660.1 and WP_072747296.1) or (WP_072746660.1 and WP_072748397.1) | -
Homoserine O-succinyltransferase | L-Homoserine + Succinyl-CoA → CoA + O-Succinyl-L-homoserine | cytosol | 2.3.1.46 | WP_072748312.1 | -
O-succinylhomoserine lyase (L-cysteine) | L-Cysteine + O-Succinyl-L-homoserine → L-Cystathionine + H+ + Succinate | cytosol | 2.5.1.48 | WP_072748468.1 | -
Cystathionine b-lyase | L-Cystathionine + H2O → L-Homocysteine + Ammonium + Pyruvate | cytosol | 4.4.1.8 | WP_072746353.1 or WP_072748468.1 | -
O-succinylhomoserine lyase (H2S) | Hydrogen sulfide + O-Succinyl-L-homoserine → H+ + L-Homocysteine + Succinate | cytosol | 2.5.1.48 | WP_072748468.1 | -

Genes: WP_072747507.1, WP_072748468.1, WP_072746353.1, WP_072748312.1, WP_072746472.1, WP_072746700.1, WP_072746660.1, WP_072747296.1, WP_072748030.1, WP_072748397.1

Subsystem: Methionine Metabolism